# Glycine, serine and threonine metabolism - Aristaeella lactis
KEGG pathway alac00260
Organism: Aristaeella lactis (Prokaryotes > Bacteria > Clostridia > Aristaeella)
Projected from a reference pathway through KEGG orthologs, so not all of it need apply to this organism.
Only part of this genome's gene assignments is listed here.
Class: Metabolism > Amino acid metabolism

Serine biosynthesis, glycerate-3P => serine (module M00020, partly present)
Step 1: 3-Phospho-D-glycerate <=> 3-Phosphonooxypyruvate. Reaction R01513.
Step 2: 3-Phosphonooxypyruvate <=> O-Phospho-L-serine. O-Phospho-L-serine + 2-Oxoglutarate <=> 3-Phosphonooxypyruvate + L-Glutamate (R04173, EC 2.6.1.52). Catalysed by phosphoserine aminotransferase: serC (JYE50_05875).
Step 3: O-Phospho-L-serine => L-Serine. O-Phospho-L-serine + H2O <=> L-Serine + Orthophosphate (R00582, EC 3.1.3.3). Catalysed by phosphoserine / homoserine phosphotransferase: thrH (JYE50_13600).

Further reactions
  4-Phospho-L-aspartate => L-Aspartate 4-semialdehyde. L-Aspartate 4-semialdehyde + Orthophosphate + NADP+ <=> 4-Phospho-L-aspartate + NADPH + H+ (R02291, EC 1.2.1.11). Catalysed by aspartate-semialdehyde dehydrogenase: asd (JYE50_02560).
  L-Homoserine => O-Phospho-L-homoserine. ATP + L-Homoserine <=> ADP + O-Phospho-L-homoserine (R01771, EC 2.7.1.39). Catalysed by phosphoserine / homoserine phosphotransferase: thrH.
  L-Serine <=> D-Serine (R00589, EC 5.1.1.10). Catalysed by amino-acid racemase: JYE50_15085.
  L-Serine => L-Tryptophan. L-Serine + Indoleglycerol phosphate <=> L-Tryptophan + D-Glyceraldehyde 3-phosphate + H2O (R02722, EC 4.2.1.20). Catalysed by tryptophan synthase alpha chain: JYE50_14590; tryptophan synthase beta chain: trpB (JYE50_14585); tryptophan synthase beta chain: JYE50_09675.
  D-Glycerate => 2-Phospho-D-glycerate. D-Glycerate + ATP <=> 2-Phospho-D-glycerate + ADP (R08572, EC 2.7.1.165). Catalysed by glycerate 2-kinase: JYE50_08725.
  2-Phospho-D-glycerate <=> 3-Phospho-D-glycerate (R01518, EC 5.4.2.11). Catalysed by 2,3-bisphosphoglycerate-dependent phosphoglycerate mutase: gpmA (JYE50_09275).
